AGORA2 Peptoniphilus harei ACS 146 V Sch2b: Glycine, serine, alanine, and threonine metabolism
Organism: Peptoniphilus harei ACS 146 V Sch2b
14 reactions and 17 genes.
Reactions are grouped by the subsystem they have in other AGORA2 strains.

1. aspartate kinase, irreversible
   L-aspartate + ATP → 4-Phospho-L-aspartate + ADP  (cytoplasm)
   Genes: 908338.3.1085.peg or 908338.3.1461.peg

2. aspartate-semialdehyde dehydrogenase, EC 1.2.1.11
   L-Aspartate 4-semialdehyde + Nicotinamide adenine dinucleotide phosphate + hydrogenphosphate ⇌ 4-Phospho-L-aspartate + proton + Nicotinamide adenine dinucleotide phosphate - reduced  (cytoplasm)
   Genes: 908338.3.1462_2.peg

3. glycine cleavage complex, EC 2.1.2.10
   S-Aminomethyldihydrolipoylprotein + 5,6,7,8-Tetrahydrofolate → Dihydrolipolprotein + 5,10-Methylenetetrahydrofolate + Ammonium  (cytoplasm)
   Genes: (g.3675.peg.288 and unknown gene) or g.3675.peg.1073

4. homoserine dehydrogenase (NADH), EC 1.1.1.3
   L-homoserine + Nicotinamide adenine dinucleotide ⇌ L-Aspartate 4-semialdehyde + proton + Nicotinamide adenine dinucleotide - reduced  (cytoplasm)
   Genes: 908338.3.1463.peg or 908338.3.472.peg

5. homoserine dehydrogenase (NADPH), EC 1.1.1.3
   L-homoserine + Nicotinamide adenine dinucleotide phosphate ⇌ L-Aspartate 4-semialdehyde + proton + Nicotinamide adenine dinucleotide phosphate - reduced  (cytoplasm)
   Genes: 908338.3.1463.peg or 908338.3.472.peg

6. homoserine kinase, EC 2.7.1.39
   ATP + L-homoserine → ADP + proton + O-phosphonato-L-homoserine(2-)  (cytoplasm)
   Genes: 908338.3.1464_6.peg

7. Threonine Synthase, EC 4.2.3.1
   Water + O-phosphonato-L-homoserine(2-) → hydrogenphosphate + L-threonine  (cytoplasm)
   Genes: 908338.3.1464_6.peg

8. Threonine aldolase
   L-threonine → Acetaldehyde + Glycine  (cytoplasm)
   Genes: 908338.3.247.peg

9. L-Threonine Deaminase, EC 4.3.1.19
   L-threonine → 2-Oxobutanoate + Ammonium  (cytoplasm)
   Genes: 908338.3.1098_1.peg or 908338.3.1627_1.peg

10. 3-Phospho-D-glycerateNAD+ 2-oxidoreductase, EC 1.1.1.95
   3-Phospho-D-glycerate + Nicotinamide adenine dinucleotide ⇌ 3-phosphonatooxypyruvate(3-) + proton + Nicotinamide adenine dinucleotide - reduced  (cytoplasm)
   Genes: 908338.3.1031.peg or 908338.3.1195.peg or 908338.3.97.peg

11. Phosphoserine Transaminase, EC 2.6.1.52
   3-phosphonatooxypyruvate(3-) + L-glutamate → 2-Oxoglutarate + O-Phospho-L-serine  (cytoplasm)
   Genes: 908338.3.681_5.peg

12. serine-pyruvate aminotransferase, EC 2.6.1.51
   Pyruvate + L-serine ⇌ L-alanine + 3-hydroxypyruvate  (cytoplasm)
   Genes: g.3675.peg.1384 and unknown gene

13. glycerate dehydrogenase, EC 1.1.1.29
   proton + 3-hydroxypyruvate + Nicotinamide adenine dinucleotide - reduced ⇌ D-glycerate + Nicotinamide adenine dinucleotide  (cytoplasm)
   Genes: g.3675.peg.492 or g.3675.peg.492 or g.3675.peg.492

14. Glycerate dehydrogenase (NADP), EC 1.1.1.79, 1.1.1.81
   proton + 3-hydroxypyruvate + Nicotinamide adenine dinucleotide phosphate - reduced ⇌ D-glycerate + Nicotinamide adenine dinucleotide phosphate  (cytoplasm)
   Genes: g.3675.peg.492 or g.3675.peg.492